Exchange and demand reactions in Arthrobacter agilis 4041
Subsystem of EMBL GEMs Arthrobacter agilis 4041, a genome-scale metabolic model of Arthrobacter agilis 4041. It holds 172 reactions.

Boundary reactions, extracellular space, both ways: D-Glucose; H2O; 2',3'-Cyclic AMP; 2',3'-Cyclic CMP; 2',3'-Cyclic GMP; 2',3'-Cyclic UMP; H+; 2-Phosphoglycolate; 3'-AMP; 3'-cmp; 3'-GMP; 3 Hydroxyphenylacetic acid; 3'-UMP; 4-Hydroxybenzoate; L-Alanine; Chloride; 5-Dehydro-D-gluconate; L-Arabinose; L Arabinitol; 4-Aminobutanoate; Acetoacetate; Acetaldehyde; Choline; Phosphate; Acetyl-cystine-bimane; Adenosine; Inosine; Ammonium; Adenine; 2-Oxoglutarate; L-Malate; D-Alanyl-D-alanine; L-Asparagine; L-Cysteine; D-Alanine; L-Glutamine; Glycine; L-Serine; L-Threonine; L-Arginine; Allantoin; Cys-Gly; Maltose; Amylose (n=300 repeat units, alpha-1,4-glc); N-Acetyl-D-glucosamine(anhydrous)N-Acetylmuramic acid; D Arabinose; Fe3+; Arbutin; L-Lysine; Ornithine; Potassium; L-Proline; Beta-Alanine; Cellobiose; Methanol; Alpha Methyl D glucoside; Beta Methylglucoside; Bimane; R R 2 3 Butanediol; Butyrate (n-C4:0); Benzyl alcohol; Benzoate; Calcium; Magnesium; Mn2+; Co2+; Zinc; Succinate; CO2; Cytosine; Cu2+; O2; L-Glutamate; Diacetyl; Deoxyadenosine; Decanoate (n-C10:0); Deoxyribose; D-Serine; D-Galacturonate; Ethanolamine; Ethanesulfonate; Fe2+; D-Fructose; Fructoselysine; D-Fructuronate; Fumarate; Reduced glutathione; D-Gluconate; D Gluconate; D-Glucarate; D-Glucuronate; Beta-1,3/1,4-glucan (Barley, n=6, Glc beta1->3,4 Glc); Beta-1,3/1,4-glucan (Barley, n=4, Glc beta1->3,4 Glc); Glycerol 3-phosphate; D-Glyceraldehyde; Glycine betaine; Glycolate; Glycogen (n=1500 repeat units) (glc alpha 1,4/6 glc); Glycogen; Glycerol; Guanosine; Oxidized glutathione; Hydrogen peroxide; Guanine; Hydrogen sulfide; Protoheme; Hexanesulfonate; L-Histidine; 4-Hydroxyphenylacetate; 3-(3-hydroxy-phenyl)propionate; Hydroquinone; Hypoxanthine; Hexanoate (n-C6:0); Taurine; Isobutyrate; Indole 3 acetaldehyde; L-Idonate; Myo-Inositol; Isethionic acid; Alpha L Arabinan; Lactose; L-Lactate; Laminaribiose; Laminarin (n=30 repeat units, beta -1,3 glc); D-Malate; Maltoheptaose; Two linked disacharide pentapeptide murein units (uncrosslinked, middle of chain); Two disacharide linked murein units, pentapeptide crosslinked tetrapeptide (A2pm->D-ala) (middle of chain); Two disacharide linked murein units, pentapeptide corsslinked tripeptide (A2pm->A2pm) (middle of chain); Three linked disacharide pentapeptide murein units (uncrosslinked, middle of chain); Three disacharide linked murein units (pentapeptide crosslinked tetrapeptide (A2pm->D-ala) tetrapeptide corsslinked tetrapeptide (A2pm->D-ala)) (middle of chain); L-Methionine; D-Mannitol; Undecaprenyl-diphospho-N-acetylmuramoyl-(N-acetylglucosamine)-L-ala-D-glu-meso-2,6-diaminopimeloyl-D-ala-D-ala; Undecaprenyl diphosphate; Methanesulfonate; NMN; Nitrite; UMP; Nitric oxide; Undecaprenyl diphosphate galactose-rhamnose-mannose-abequose-acetyl; Octanoate (n-C8:0); Phenylacetaldehyde; Phenylacetic acid; (R)-Pantothenate; L-Prolinylglycine; Putrescine; Sulfate; Raffinose; Spermidine.
Boundary reactions, extracellular space, both ways: Urea; D-Ribose; L-Rhamnose; Salmochelin-S4-Fe-III; Salmochelin-S4; D-Sorbitol; Shikimate; L-tartrate; Thiamin; Thymine; Trehalose; Tetradecenoate (n-C14:1); Uracil; Xanthine; Xanthosine; Xylan (12 backbone units, 3 glcur side chain); Xylan (4 backbone units, 1 glcur side chain); Xylan (8 backbone units, 2 glcur side chain); Xylotriose; D-Xylose; Xylobiose.
Boundary reactions, cytosol, leaves the system: Siroheme.